Organism: Homo sapiens
Evidence: text mining, prediction, high-throughput screens or automatic expansion of pathway diagrams; not curated as such by hand

Text-mined or predicted regulation:
Transcription factors without a cited paper, each regulates transcription of [this gene product]: CEBPA, CTCF, E2F4, EGR1, ESR1, FOS, FOXA1, STAT1 [PAZAR, DoRothEA confidence D]; EBF1 [ENCODE-proximal]; TFAP2C [ARACNe-GTEx, PAZAR, DoRothEA confidence D]; ZNF207 [ReMap, DoRothEA confidence D]

Intercellular roles and location: intracellular, plasma membrane

Target: RHOV
Identifier: Q96L33
Protein name: Rho-related GTP-binding protein RhoV